# Methane metabolism - Sphingomonas abietis
KEGG pathway sabi00680
Organism: Sphingomonas abietis (Prokaryotes > Bacteria > Alphaproteobacteria > Sphingomonas)
The steps and any description are KEGG's general ones. This genome's genes are matched to them by orthology.
Class: Metabolism > Energy metabolism

Methane is metabolized principally by methanotrophs and methanogens in the global carbon cycle. Methanotrophs consume methane as the only source of carbon, while methanogens produce methane as a metabolic byproduct. Methylotrophs, which are microorganisms that can obtain energy for growth by oxidizing one-carbon compounds, such as methanol and methane, are situated between methanotrophs and methanogens. Methanogens can obtain energy for growth by converting a limited number of substrates to methane under anaerobic conditions. Three types of methanogenic pathways are known: CO2 to methane, methanol to methane, and acetate to methane. Methanogens use 2-mercaptoethanesulfonate (CoM; coenzyme M) as the terminal methyl carrier in methanogenesis and have four enzymes for CoM biosynthesis. Coenzyme B-Coenzyme M heterodisulfide reductase (Hdr), requiring for the final reaction steps of methanogenic pathway, is divided into two types: cytoplasmic HdrABC in most methanogens and membrane-bound HdrED in Methanosarcina species. In methanotrophs and methyltrophs methane is oxidized to form formaldehyde, which is at the diverging point for further oxidation to CO2 for energy source and assimilation for biosynthesis. There are three pathways that convert formaldehyde to C2 or C3 compounds: serine pathway, ribulose monophosphate pathway, and xylulose monophosphate pathway. The first two pathways are found in prokaryotes and the third is found in yeast. As a special case of methylotrophs, various amines can be used as carbon sources in trimethylamine metabolism.

Serine biosynthesis, glycerate-3P => serine (module M00020, complete in this genome)
1) 3-Phospho-D-glycerate => 3-Phosphonooxypyruvate. 3-Phospho-D-glycerate + NAD+ <=> 3-Phosphonooxypyruvate + NADH + H+ (R01513, EC 1.1.1.95). Catalysed by D-3-phosphoglycerate dehydrogenase / 2-oxoglutarate reductase: serA (PBT88_02760).
2) 3-Phosphonooxypyruvate => O-Phospho-L-serine. O-Phospho-L-serine + 2-Oxoglutarate <=> 3-Phosphonooxypyruvate + L-Glutamate (R04173, EC 2.6.1.52). Catalysed by phosphoserine aminotransferase: PBT88_02765.
3) O-Phospho-L-serine => L-Serine. O-Phospho-L-serine + H2O <=> L-Serine + Orthophosphate (R00582, EC 3.1.3.3). Catalysed by phosphoserine phosphatase: serB (PBT88_12475).

Further reactions
* Glycine => L-Serine. 5,10-Methylenetetrahydrofolate + Glycine + H2O <=> Tetrahydrofolate + L-Serine (R00945, EC 2.1.2.1). Catalysed by glycine hydroxymethyltransferase: PBT88_05165.
* 2-Phospho-D-glycerate <=> Phosphoenolpyruvate. 2-Phospho-D-glycerate <=> Phosphoenolpyruvate + H2O (R00658, EC 4.2.1.11). Catalysed by enolase 1/2/3: eno (PBT88_13775).
* Phosphoenolpyruvate => Oxaloacetate. Orthophosphate + Oxaloacetate <=> H2O + Phosphoenolpyruvate + CO2 (R00345, EC 4.1.1.31). Catalysed by phosphoenolpyruvate carboxylase: ppc (PBT88_00535).
* Oxaloacetate => (S)-Malate. (S)-Malate + NAD+ <=> Oxaloacetate + NADH + H+ (R00342, EC 1.1.1.37). Catalysed by malate dehydrogenase: mdh (PBT88_05310).
* Acetate <=> Acetyl phosphate. ATP + Acetate <=> ADP + Acetyl phosphate (R00315, EC 2.7.2.1). Catalysed by acetate kinase: PBT88_14070.
* Acetyl phosphate <=> Acetyl-CoA. Acetyl-CoA + Orthophosphate <=> CoA + Acetyl phosphate (R00230, EC 2.3.1.8). Catalysed by phosphate acetyltransferase: PBT88_10595.
* Acetate <=> Acetyl-CoA. ATP + Acetate + CoA <=> AMP + Diphosphate + Acetyl-CoA (R00235, EC 6.2.1.1). Catalysed by acetyl-CoA synthetase: acs (PBT88_11655).
* (2R)-3-Sulfolactate => 3-Sulfopyruvate. (2R)-3-Sulfolactate + NAD+ <=> 3-Sulfopyruvate + NADH + H+ (R07136, EC 1.1.1.37). Catalysed by malate dehydrogenase: mdh.
* Glycerone phosphate <=> D-Fructose 1,6-bisphosphate. D-Fructose 1,6-bisphosphate <=> Glycerone phosphate + D-Glyceraldehyde 3-phosphate (R01068, EC 4.1.2.13). Catalysed by fructose-bisphosphate aldolase, class I: PBT88_05770.
* D-Fructose 1,6-bisphosphate => D-Fructose 6-phosphate. D-Fructose 1,6-bisphosphate + H2O <=> D-Fructose 6-phosphate + Orthophosphate (R00762, EC 3.1.3.11). Catalysed by fructose-1,6-bisphosphatase II / sedoheptulose-1,7-bisphosphatase: glpX (PBT88_01250).
* CO2 <=> CO. CO + H2O + 2 Oxidized ferredoxin <=> CO2 + 2 Reduced ferredoxin + 2 H+ (R07157, EC 1.2.7.4). Catalysed by anaerobic carbon-monoxide dehydrogenase iron sulfur subunit: PBT88_09960; anaerobic carbon-monoxide dehydrogenase catalytic subunit: cooS (PBT88_09965).
* L-Serine => 5,10-Methylenetetrahydromethanopterin. L-Serine + 5,6,7,8-Tetrahydromethanopterin <=> 5,10-Methylenetetrahydromethanopterin + Glycine + H2O (R09099, EC 2.1.2.1). Catalysed by glycine hydroxymethyltransferase: PBT88_05165.
* 2-Phospho-D-glycerate <=> 3-Phospho-D-glycerate (R01518, EC 5.4.2.11). Catalysed by 2,3-bisphosphoglycerate-dependent phosphoglycerate mutase: gpmA (PBT88_19940).
* S-(Hydroxymethyl)glutathione => S-Formylglutathione. S-(Hydroxymethyl)glutathione + NAD+ <=> S-Formylglutathione + NADH + H+ (R06983, EC 1.1.1.284). Catalysed by S-(hydroxymethyl)glutathione dehydrogenase / alcohol dehydrogenase: PBT88_15120.
* S-Formylglutathione => Formate. S-Formylglutathione + H2O <=> Formate + Glutathione (R00527, EC 3.1.2.12). Catalysed by S-formylglutathione hydrolase: fghA (PBT88_11255).

Compounds on the reference map, across all species
CO2; Pyruvate; Acetyl-CoA; Acetate; Oxaloacetate; Glycine; Glyoxylate; Formate; L-Serine; Formaldehyde; Phosphoenolpyruvate; L-Tyrosine; D-Fructose 6-phosphate; Tetrahydrofolate; Glycerone phosphate; D-Glyceraldehyde 3-phosphate; Methanol; 5,10-Methylenetetrahydrofolate; (S)-Malate; Hydroxypyruvate; Glycerone; 3-Phospho-D-glycerate; D-Ribulose 5-phosphate; Methylamine; Acetyl phosphate; D-Xylulose 5-phosphate; CO; D-Glycerate; 2-Oxoadipate; D-Fructose 1,6-bisphosphate; Tyramine; Dimethylamine; Trimethylamine; Sulfoacetaldehyde; 2-Phospho-D-glycerate; Methanofuran; Coenzyme F420; Formylmethanofuran; O-Phospho-L-serine; S-Formylglutathione; N-Methyl-L-glutamate; Reduced coenzyme F420; Trimethylamine N-oxide; 5,6,7,8-Tetrahydromethanopterin; 5-Formyl-5,6,7,8-tetrahydromethanopterin; Methane; 3-Phosphonooxypyruvate; Coenzyme M; 2-(Methylthio)ethanesulfonate; 5,10-Methenyltetrahydromethanopterin; L-Malyl-CoA; 5,10-Methylenetetrahydromethanopterin; 5-Methyl-5,6,7,8-tetrahydromethanopterin; Coenzyme B; 5-Amino-6-(1-D-ribitylamino)uracil; Coenzyme M 7-mercaptoheptanoylthreonine-phosphate heterodisulfide; 3-Sulfopyruvate; D-arabino-Hex-3-ulose 6-phosphate; (2R)-O-Phospho-3-sulfolactate; (2R)-3-Sulfolactate; S-(Hydroxymethyl)glutathione; (R)-(Homo)2-citrate; 2-Oxopimelate; 2-Oxosuberate; 7-Oxoheptanoic acid; 7-Mercaptoheptanoic acid; 7-Mercaptoheptanoylthreonine; (-)-threo-Iso(homo)2-citrate; (R)-(Homo)3-citrate; (-)-threo-Iso(homo)3-citrate; 5-Methyl-H4SPT; Tetrahydrosarcinapterin; Coenzyme F420-3; Coenzyme F420-1; Coenzyme F420-0; 7,8-Didemethyl-8-hydroxy-5-deazariboflavin; (2S)-Lactyl-2-diphospho-5'-guanosine; (2S)-2-Phospholactate; cis-(Homo)2-aconitate; cis-(Homo)3-aconitate; gamma-Glutamyltyramine; (5-Formylfuran-3-yl)methyl phosphate; [5-(Aminomethyl)furan-3-yl]methyl phosphate; [5-(Aminomethyl)furan-3-yl]methyl diphosphate; (4-{4-[2-(gamma-L-Glutamylamino)ethyl]phenoxymethyl}furan-2-yl)methanamine; 5-Amino-5-(4-hydroxybenzyl)-6-(D-ribitylimino)-5,6-dihydrouracil; Dehydro coenzyme F420-0; Enolpyruvoyl-2-diphospho-5'-guanosine

Modules complete in this genome
* Serine biosynthesis, glycerate-3P => serine (M00020)

Related pathways
* Glycolysis / Gluconeogenesis; Pentose phosphate pathway; Glycine, serine and threonine metabolism; Lysine biosynthesis; Glyoxylate and dicarboxylate metabolism; Other carbon fixation pathways; Riboflavin metabolism; Folate biosynthesis; Nitrogen metabolism; Sulfur metabolism
